Pathway: Human papillomavirus infection - Mus musculus (house mouse)
KEGG pathway mmu05165
Organism: Mus musculus (house mouse) (Eukaryotes > Animals > Mammals > Rodents)
Class: Human Diseases > Infectious disease: viral

Human papillomavirus (HPV) is a non-enveloped, double-stranded DNA virus. HPV infect mucoal and cutaneous epithelium resulting in several types of pathologies, most notably, cervical cancer. All types of HPV share a common genomic structure and encode eight proteins: E1, E2, E4, E5, E6, and E7 (early) and L1 and L2 (late). It has been demonstrated that E1 and E2 are involved in viral transcription and replication. The functions of the E4 protein is not yet fully understood. E5, E6, and E7 act as oncoproteins. E5 inhibits the V-ATPase, prolonging EGFR signaling and thereby promoting cell proliferation. The expression of E6 and E7 not only inhibits the tumor suppressors p53 and Rb, but also alters additional signalling pathways. Among these pathways, PI3K/Akt signalling cascade plays a very important role in HPV-induced carcinogenesis. The L1 and L2 proteins form icosahedral capsids for progeny virion generation.

Interactions and regulation:
Wnt8a group (Wnt8a, Wnt9a, Wnt1, Wnt10a, Wnt10b, Wnt11, Wnt9b, Wnt2, Wnt2b, Wnt3, Wnt3a, Wnt4, Wnt5a, Wnt5b, Wnt6, Wnt7a, Wnt7b, Wnt8b, Wnt16) activates Fzd1 group (Fzd1, Fzd3, Fzd4, Fzd5, Fzd6, Fzd7, Fzd8, Fzd9, Fzd2, Fzd10).
Fzd1 group activates Dvl1/Dvl2/Dvl3.
Dvl1/Dvl2/Dvl3 inhibits Gsk3b.
The complex of Gsk3b + Axin1/Axin2 + Apc/Apc2 inhibits Ctnnb1.
The complex of Pard6a/Pard6b/Pard6g + Prkci/Prkcz + Cdc42 + Pard3 binds the complex of Magi1 + Pten.
Ube3a inhibits the complex of Crb3 + Patj + Pals1, the complex of Magi1 + Pten and the complex of Scrib + Dlg1/Dlg2/Dlg3 + Llgl1/Llgl2.
Tlr3 activates Ticam1.
Ticam1 activates Traf3.
Traf3 activates the complex of Ikbke + Tbk1.
The complex of Ikbke + Tbk1 activates Irf3.
Irf3 induces expression of Ifnb1.
Ube3a activates Ctnnb1.
Ctnnb1 binds Tert.
Tert binds Tcf7/Tcf7l1/Tcf7l2.
Crebbp/Ep300 activates Trp53.
Tada3 activates Trp53.
Chad group (Chad, Col2a1, Col4a1, Col4a2, Col4a3, Col4a4, Col4a5, Col6a1, Col6a2, Col6a3, Col9a1, Col9a2, Col9a3, Col1a1, Col1a2, Comp, Fn1, Ibsp, Lama1, Lama2, Lama3, Lama4, Lama5, Lamb1, Lamb2, Lamb3, Lamc2, Reln, Spp1, Thbs1, Thbs2, Thbs3, Thbs4, Tnc, Tnr, Vtn, Vwf, Lamc1, Lamc3, Col6a6, Tnn, Col6a5, Col6a4, Tnxb, Col4a6) activates the complex of Itga9 group (Itga9, Itga1, Itga2, Itga2b, Itga3, Itga4, Itga5, Itga6, Itga7, Itgav, Itga10, Itga8, Itga11) + Itgb1 group (Itgb1, Itgb3, Itgb5, Itgb6, Itgb7, Itgb4, Itgb8) + Ptk2.
Tnf activates Tnfrsf1a.
Fasl activates Fas.
Fas activates Fadd.
Fadd activates Casp8.
Casp8 activates Casp3.
Tradd activates Fadd.
Ptk2 activates Pxn.
Pten inhibits Phosphatidylinositol-3,4,5-trisphosphate.
Phosphatidylinositol-3,4,5-trisphosphate activates Akt1/Akt2/Akt3.
Akt1/Akt2/Akt3 inhibits the complex of Tsc1 + Tsc2 and Foxo1.
Akt1/Akt2/Akt3 inhibits Bad and Gsk3b by phosphorylation.
Akt1/Akt2/Akt3 activates Chuk/Ikbkb/Ikbkg and Mdm2 by phosphorylation.
Akt1/Akt2/Akt3 indirectly activates Vegfa.
The complex of Tsc1 + Tsc2 inhibits Rheb.
Rheb activates Mtor.
Mtor activates Rps6kb2/Rps6kb1 by phosphorylation.
Mtor inhibits Eif4ebp1 by phosphorylation.
Chuk/Ikbkb/Ikbkg indirectly activates Nfkb1/Rela.
Gsk3b inhibits Ccnd1 by phosphorylation.
Foxo1 induces expression of Cdkn1b and Cdkn1a.
Cdkn1a inhibits the complex of Cdk2 + Ccne1/Ccne2.
The complex of Cdk2 + Ccne1/Ccne2 activates Rb1/Rbl1/Rbl2.
Rb1/Rbl1/Rbl2 dissociates from E2f1.
E2f1 induces expression of Ccna1/Ccna2 and Ccne1/Ccne2.
Cdkn1b inhibits the complex of Cdk4/Cdk6 + Ccnd1/Ccnd2/Ccnd3 and the complex of Cdk2 + Ccne1/Ccne2.
The complex of Cdk4/Cdk6 + Ccnd1/Ccnd2/Ccnd3 activates Rb1/Rbl1/Rbl2.
Mdm2 inhibits Trp53.
Ube3a inhibits the complex of Tsc1 + Tsc2 by phosphorylation.
Gm2436 group (Gm2436, Gm2446, Ppp2ca, Ppp2cb, Ppp2r3d, Ppp2r5d, Ppp2r5b, Ppp2r5a, Ppp2r3a, Ppp2r5c, Ppp2r5e, Ppp2r2c, Ppp2r1a, Ppp2r2d, Ppp2r3c, Ppp2r2a, Ppp2r2b, Ppp2r1b) inhibits Akt1/Akt2/Akt3.
Ube3a inhibits Trp53.
Trp53 induces expression of Cdkn1b and Cdkn1a.
Psmc1 activates Rb1/Rbl1/Rbl2.
Pdgfrb activates Pik3ca group (Pik3ca, Pik3cd, Pik3r1, Pik3r2, Pik3r3, Pik3cb) and Grb2.
Pik3ca group activates Phosphatidylinositol-3,4,5-trisphosphate.
Grb2 activates Sos1/Sos2.
Sos1/Sos2 activates Hras/Kras/Nras.
Hras/Kras/Nras activates Raf1.
Raf1 activates Map2k1/Map2k2 by phosphorylation.
Map2k1/Map2k2 activates Mapk1/Mapk3 by phosphorylation.
Egf activates Egfr.
Egfr activates Grb2.
Egfr induces expression of Ptgs2.
Egfr indirectly activates Pik3ca group.
Ptgs2 activates Prostaglandin E2.
Atp6v1h group (Atp6v1h, Atp6v1b1, Atp6v0b, Atp6v1a, Atp6v1b2, Atp6v0d1, Atp6v1e1, Atp6v0e, Atp6v0a1, Atp6v0c, Atp6v0a4, Atp6v0a2, Atp6v0d2, Tcirg1, Atp6v1g3, Atp6ap1, Atp6v1f, Atp6v1g2, Atp6v1g1, Atp6v1c1, Atp6v1c2, Atp6v1d, Atp6v1e2, Atp6v0e2) inhibits Egfr.
The complex of Hdac2/Hdac1 + Chd4 inhibits Irf1.
Irf1 induces expression of Ifnb1.
Ube3a inhibits Nfx1.
Nfx1 represses expression of Tert.
Prostaglandin E2 activates Ptger4.
Ptger4 activates Gnas.
Gnas indirectly activates 3',5'-Cyclic AMP.
3',5'-Cyclic AMP activates Prkaca/Prkacb.
Prkaca/Prkacb activates Creb1 group (Creb1, Creb3, Creb3l2, Creb3l3, Creb5, Creb3l1, Creb3l4).
Prkaca/Prkacb inhibits Bax by phosphorylation.
Creb1 group induces expression of Ptger4.
Ifna1 group (Ifna1, Ifna11, Ifna2, Ifna4, Ifna5, Ifna6, Ifna7, Ifna9, Ifnab, Ifnb1, Ifna13, Ifna16, Ifna15, Ifna12, Ifna14) activates the complex of Ifnar1 + Ifnar2.
The complex of Ifnar1 + Ifnar2 activates Stat2.
The complex of Ifnar1 + Ifnar2 binds Jak1 and Tyk2.
Stat2 binds Stat1.
Stat1 binds Stat2.
Irf9 binds the complex of Stat1 + Stat2.
The complex of Stat1 + Stat2 induces expression of Eif2ak2, Oasl1/Oasl2, Mx1/Mx2 and Isg15.
Jag1 activates Notch1 group (Notch1, Notch2, Notch3, Notch4).
Lfng/Mfng/Rfng inhibits Notch1 group.
The complex of Nfx1 + Psen1 indirectly induces expression of Notch1 group.
The complex of Notch1 group + Rbpj/Rbpjl + Maml1/Maml2/Maml3 induces expression of Hes1 group (Hes1, Hes2, Hes3, Hes5, Hes6, Hes7) and Hey1/Hey2/Heyl.

Genes:
Isg15 (100038882): ubiquitin-like protein ISG15 [K12159]
Gm2436 (100039815): serine/threonine-protein phosphatase 2A regulatory subunit B'' subunit gamma-like [K11583]
Gm2446 (100039830): serine/threonine-protein phosphatase 2A regulatory subunit B'' subunit gamma-like [K11583]
H2-T27 (100529082): predicted gene 11127 precursor [K06751]
Tada3 (101206): transcriptional adapter 3 isoform 1 [K11315]
Tubg1 (103733): tubulin gamma-1 chain [K10389]
Tubg2 (103768): tubulin gamma-2 chain [K10389]
Maml1 (103806): mastermind-like protein 1 isoform 2 [K06061]
Itga9 (104099): integrin alpha-9 isoform a precursor [K06585]
Scrib (105782): protein scribble homolog isoform 1 [K16175]
Ticam1 (106759): TIR domain-containing adapter molecule 1 [K05842]
Chd4 (107932): chromodomain-helicase-DNA-binding protein 4 isoform g [K11643; EC 5.6.2.-]
Atp6v1h (108664): V-type proton ATPase subunit H isoform 1 [K02144]
Itga1 (109700): integrin alpha-1 precursor [K06480]
Raf1 (110157): RAF proto-oncogene serine/threonine-protein kinase isoform 1 [K04366; EC 2.7.11.1]
H2-Q6 (110557): histocompatibility 2, Q region locus 6 isoform a precursor [K06751]
H2-Q9 (110558): H-2 class I histocompatibility antigen, Q9 alpha chain isoform 1 precursor [K06751]
H2-M10.3 (110696): histocompatibility 2, M region locus 10.3 precursor [K06751]
Atp6v1b1 (110935): V-type proton ATPase subunit B, kidney isoform [K02147]
Atp6v0b (114143): V-type proton ATPase 21 kDa proteolipid subunit c'' isoform 1 [K03661]
Akt1 (11651): RAC-alpha serine/threonine-protein kinase isoform 1 [K04456; EC 2.7.11.1]
Akt2 (11652): RAC-beta serine/threonine-protein kinase [K04456; EC 2.7.11.1]
Apc (11789): adenomatous polyposis coli protein isoform 2 [K02085]
Atm (11920): serine-protein kinase ATM [K04728; EC 2.7.11.1]
Atp6v1a (11964): V-type proton ATPase catalytic subunit A isoform 1 [K02145; EC 7.1.2.2]
Atp6v1b2 (11966): V-type proton ATPase subunit B, brain isoform [K02147]
Atp6v0d1 (11972): V-type proton ATPase subunit d 1 [K02146]
Atp6v1e1 (11973): V-type proton ATPase subunit E 1 [K02150]
Atp6v0e (11974): V-type proton ATPase subunit e 1 [K02153]
Atp6v0a1 (11975): V-type proton ATPase 116 kDa subunit a 1 isoform 4 [K02154]
Atp6v0c (11984): V-type proton ATPase 16 kDa proteolipid subunit c isoform b [K02155]
Axin1 (12005): axin-1 isoform 2 [K02157]
Axin2 (12006): axin-2 [K04385]
Bad (12015): bcl2-associated agonist of cell death isoform 1 [K02158]
Bak1 (12018): bcl-2 homologous antagonist/killer [K14021]
Bax (12028): apoptosis regulator BAX isoform 1 [K02159]
Casp3 (12367): caspase-3 [K02187; EC 3.4.22.56]
Casp8 (12370): caspase-8 isoform 1 [K04398; EC 3.4.22.61]
Ctnnb1 (12387): catenin beta-1 [K02105]
Ccna1 (12427): cyclin-A1 [K06627]
Ccna2 (12428): cyclin-A2 [K06627]
Ccnd1 (12443): G1/S-specific cyclin-D1 isoform 2 [K04503]
Ccnd2 (12444): G1/S-specific cyclin-D2 [K10151]
Ccnd3 (12445): G1/S-specific cyclin-D3 [K10152]
Ccne1 (12447): G1/S-specific cyclin-E1 [K06626]
Ccne2 (12448): G1/S-specific cyclin-E2 isoform 1 [K06626]
Cdc42 (12540): cell division control protein 42 homolog isoform 2 [K04393]
Cdk2 (12566): cyclin-dependent kinase 2 isoform 1 [K02206; EC 2.7.11.22]
Cdk4 (12567): cyclin-dependent kinase 4 isoform 1 [K02089; EC 2.7.11.22]
Cdk6 (12571): cyclin-dependent kinase 6 [K02091; EC 2.7.11.22]
Cdkn1a (12575): cyclin-dependent kinase inhibitor 1 [K06625]
Cdkn1b (12576): cyclin-dependent kinase inhibitor 1B [K06624]
Chad (12643): chondroadherin precursor [K06248]
Chuk (12675): inhibitor of nuclear factor kappa-B kinase subunit alpha isoform 2 [K04467; EC 2.7.11.10]
Patj (12695): inaD-like protein isoform 1 [K06092]
Col2a1 (12824): collagen alpha-1(II) chain isoform 1 preproprotein [K19719]
Col4a1 (12826): collagen alpha-1(IV) chain precursor [K06237]
Col4a2 (12827): collagen alpha-2(IV) chain precursor [K06237]
Col4a3 (12828): collagen alpha-3(IV) chain precursor [K06237]
Col4a4 (12829): collagen alpha-4(IV) chain precursor [K06237]
Col4a5 (12830): collagen alpha-5(IV) chain isoform 1 precursor [K06237]
Col6a1 (12833): collagen alpha-1(VI) chain precursor [K06238]
Col6a2 (12834): collagen alpha-2(VI) chain isoform 1 precursor [K06238]
Col6a3 (12835): collagen alpha-3(VI) chain isoform 1 precursor [K06238]
Col9a1 (12839): collagen alpha-1(IX) chain isoform 2 precursor [K08131]
Col9a2 (12840): collagen alpha-2(IX) chain precursor [K08131]
Col9a3 (12841): collagen alpha-3(IX) chain isoform 1 precursor [K08131]
Col1a1 (12842): collagen alpha-1(I) chain preproprotein [K06236]
Col1a2 (12843): collagen alpha-2(I) chain preproprotein [K06236]
Comp (12845): cartilage oligomeric matrix protein precursor [K04659]
Creb1 (12912): cyclic AMP-responsive element-binding protein 1 isoform A [K05870]
Creb3 (12913): cyclic AMP-responsive element-binding protein 3 [K09048]
Crebbp (12914): histone lysine acetyltransferase CREBBP [K04498; EC 2.3.1.48]
Dlg1 (13383): disks large homolog 1 isoform 4 [K12076]
Dvl1 (13542): segment polarity protein dishevelled homolog DVL-1 isoform 1 [K02353]
Dvl2 (13543): segment polarity protein dishevelled homolog DVL-2 [K02353]
Dvl3 (13544): segment polarity protein dishevelled homolog DVL-3 isoform 1 [K02353]
E2f1 (13555): transcription factor E2F1 isoform a [K17454]
Egf (13645): pro-epidermal growth factor isoform 1 preproprotein [K04357]
Egfr (13649): epidermal growth factor receptor isoform 1 precursor [K04361; EC 2.7.10.1]
Eif4ebp1 (13685): eukaryotic translation initiation factor 4E-binding protein 1 [K07205]
Atp6v0a4 (140494): V-type proton ATPase 116 kDa subunit a 4 [K02154]
Fadd (14082): FAS-associated death domain protein [K02373]
Ptk2 (14083): focal adhesion kinase 1 isoform 1 [K05725; EC 2.7.10.2]
Fas (14102): tumor necrosis factor receptor superfamily member 6 isoform 1 precursor [K04390]
Fasl (14103): tumor necrosis factor ligand superfamily member 6 isoform 1 [K04389]
Fn1 (14268): fibronectin isoform a precursor [K05717]
Tlr3 (142980): toll-like receptor 3 precursor [K05401]
Fzd1 (14362): frizzled-1 precursor [K02432]
Fzd3 (14365): frizzled-3 precursor [K02329]
Fzd4 (14366): frizzled-4 precursor [K02354]
Fzd5 (14367): frizzled-5 precursor [K02375]
Fzd6 (14368): frizzled-6 isoform 1 precursor [K02376]
Fzd7 (14369): frizzled-7 precursor [K02432]
Fzd8 (14370): frizzled-8 precursor [K02375]
Fzd9 (14371): frizzled-9 precursor [K02842]
Gnas (14683): protein GNAS isoform XLas [K04632]
Grb2 (14784): growth factor receptor-bound protein 2 [K04364]
Magi1 (14924): membrane-associated guanylate kinase, WW and PDZ domain-containing protein 1 isoform c [K05631]
H2-T13 (14963): histocompatibility 2, blastocyst [K06751]
H2-D1 (14964): H-2 class I histocompatibility antigen, D-B alpha chain precursor [K06751]
H2-K1 (14972): H-2 class I histocompatibility antigen, K-W28 alpha chain isoform 1 precursor [K06751]
H2-M10.1 (14985): histocompatibility 2, M region locus 10.1 isoform 2 precursor [K06751]
H2-M2 (14990): histocompatibility 2, M region locus 2 precursor [K06751]
H2-M3 (14991): histocompatibility 2, M region locus 3 precursor [K06751]
H2-M9 (14997): histocompatibility 2, M region locus 9 isoform 1 precursor [K06751]
H2-Q1 (15006): histocompatibility 2, Q region locus 1 isoform 2 precursor [K06751]
H2-Q10 (15007): H-2 class I histocompatibility antigen, Q10 alpha chain precursor [K06751]
H2-Q2 (15013): histocompatibility 2, Q region locus 2 isoform 2 precursor [K06751]
H2-Q4 (15015): histocompatibility 2, Q region locus 4 precursor [K06751]
H2-Q7 (15018): H-2 class I histocompatibility antigen, Q7 alpha chain isoform 1 precursor [K06751]
H2-T10 (15024): histocompatibility 2, T region locus 10 [K06751]
H2-T22 (15039): histocompatibility 2, T region locus 22 isoform 2 precursor [K06751]
H2-T23 (15040): H-2 class I histocompatibility antigen, D-37 alpha chain precursor [K06751]
H2-T24 (15042): histocompatibility 2, T region locus 24 precursor [K06751]
H2-T3 (15043): H-2 class I histocompatibility antigen, TLA(B) alpha chain precursor [K06751]
Hdac2 (15182): histone deacetylase 2 [K06067; EC 3.5.1.98]
Hes1 (15205): transcription factor HES-1 isoform 1 [K06054]
Hes2 (15206): transcription factor HES-2 [K09087]
Hes3 (15207): transcription factor HES-3 [K09088]
Hes5 (15208): transcription factor HES-5 isoform 1 [K06055]
Hey1 (15213): hairy/enhancer-of-split related with YRPW motif protein 1 [K09091]
Hey2 (15214): hairy/enhancer-of-split related with YRPW motif protein 2 [K09091]
Hras (15461): GTPase HRas isoform 1 [K02833]
Ibsp (15891): bone sialoprotein 2 precursor [K06253]
Ifna1 (15962): interferon alpha-1 precursor [K05414]
Ifna11 (15964): interferon alpha-11 precursor [K05414]
Ifna2 (15965): interferon alpha-2 precursor [K05414]
Ifna4 (15967): interferon alpha-4 precursor [K05414]
Ifna5 (15968): interferon alpha-5 precursor [K05414]
Ifna6 (15969): interferon alpha-6 precursor [K05414]
Ifna7 (15970): interferon alpha-7 precursor [K05414]
Ifna9 (15972): interferon alpha-9 precursor [K05414]
Ifnab (15974): interferon alpha family, gene B precursor [K05414]
Ifnar1 (15975): interferon alpha/beta receptor 1 precursor [K05130]
Ifnar2 (15976): interferon alpha/beta receptor 2 isoform a precursor [K05131]
Ifnb1 (15977): interferon beta precursor [K05415]
Ikbkb (16150): inhibitor of nuclear factor kappa-B kinase subunit beta isoform 1 [K07209; EC 2.7.11.10]
Ikbkg (16151): NF-kappa-B essential modulator isoform 1 [K07210]
Irf1 (16362): interferon regulatory factor 1 isoform a [K09444]
Irf9 (16391): interferon regulatory factor 9 isoform 3 [K04693]
Itga2 (16398): integrin alpha-2 precursor [K06481]
Itga2b (16399): integrin alpha-IIb precursor [K06476]
Itga3 (16400): integrin alpha-3 isoform 1 preproprotein [K06482]
Itga4 (16401): integrin alpha-4 precursor [K06483]
Itga5 (16402): integrin alpha-5 isoform 1 preproprotein [K06484]
Itga6 (16403): integrin alpha-6 isoform 2 precursor [K06485]
Itga7 (16404): integrin alpha-7 isoform 2 precursor [K06583]
Itgav (16410): integrin alpha-V isoform 1 precursor [K06487]
Itgb1 (16412): integrin beta-1 precursor [K05719]
Itgb3 (16416): integrin beta-3 precursor [K06493]
Itgb5 (16419): integrin beta-5 isoform 1 precursor [K06588]
Itgb6 (16420): integrin beta-6 precursor [K06589]
Itgb7 (16421): integrin beta-7 precursor [K06590]
Jag1 (16449): protein jagged-1 precursor [K06052]
Jak1 (16451): tyrosine-protein kinase JAK1 isoform 2 [K11217; EC 2.7.10.2]
Kras (16653): GTPase KRas isoform 2 [K07827]
Lama1 (16772): laminin subunit alpha-1 precursor [K05637]
Lama2 (16773): laminin subunit alpha-2 precursor [K05637]
Lama3 (16774): laminin subunit alpha-3 isoform 3B precursor [K06240]
Lama4 (16775): laminin subunit alpha-4 precursor [K06241]
Lama5 (16776): laminin subunit alpha-5 precursor [K06240]
Lamb1 (16777): laminin subunit beta-1 precursor [K05636]
Lamb2 (16779): laminin subunit beta-2 precursor [K06243]
Lamb3 (16780): laminin subunit beta-3 precursor [K06244]
Lamc2 (16782): laminin subunit gamma-2 precursor [K06246]
Lfng (16848): beta-1,3-N-acetylglucosaminyltransferase lunatic fringe precursor [K05948; EC 2.4.1.222]
Llgl1 (16897): lethal(2) giant larvae protein homolog 1 isoform 3 [K06094]
Mdm2 (17246): E3 ubiquitin-protein ligase Mdm2 isoform 1 [K06643; EC 2.3.2.27]
Mfng (17305): beta-1,3-N-acetylglucosaminyltransferase manic fringe isoform 1 [K05948; EC 2.4.1.222]
Mx1 (17857): MX dynamin-like GTPase 1 [K14754]
Mx2 (17858): MX dynamin-like GTPase 2 [K14754]
Nfkb1 (18033): nuclear factor NF-kappa-B p105 subunit isoform 1 [K02580]
Notch1 (18128): neurogenic locus notch homolog protein 1 precursor [K02599]
Notch2 (18129): neurogenic locus notch homolog protein 2 precursor [K20994]
Notch3 (18131): neurogenic locus notch homolog protein 3 precursor [K20995]
Notch4 (18132): neurogenic locus notch homolog protein 4 precursor [K20996]
Nras (18176): GTPase NRas [K07828]
Pdgfrb (18596): platelet-derived growth factor receptor beta isoform 2 precursor [K05089; EC 2.7.10.1]
Pik3ca (18706): phosphatidylinositol 4,5-bisphosphate 3-kinase catalytic subunit alpha isoform [K00922; EC 2.7.1.153]
Pik3cd (18707): phosphatidylinositol 4,5-bisphosphate 3-kinase catalytic subunit delta isoform isoform a [K00922; EC 2.7.1.153]
Pik3r1 (18708): phosphatidylinositol 3-kinase regulatory subunit alpha isoform 2 [K02649]
Pik3r2 (18709): phosphatidylinositol 3-kinase regulatory subunit beta isoform 1 [K02649]
Pik3r3 (18710): phosphatidylinositol 3-kinase regulatory subunit gamma isoform 1 [K02649]
Pkm (18746): pyruvate kinase PKM isoform M1 [K00873; EC 2.7.1.40]
Prkaca (18747): cAMP-dependent protein kinase catalytic subunit alpha isoform 1 [K04345; EC 2.7.11.11]
Prkacb (18749): cAMP-dependent protein kinase catalytic subunit beta isoform 1 [K04345; EC 2.7.11.11]
Prkci (18759): protein kinase C iota type [K06069; EC 2.7.11.13]
Prkcz (18762): protein kinase C zeta type isoform a [K18952; EC 2.7.11.13]
Ppp2ca (19052): serine/threonine-protein phosphatase 2A catalytic subunit alpha isoform [K04382; EC 3.1.3.16]
Ppp2cb (19053): serine/threonine-protein phosphatase 2A catalytic subunit beta isoform isoform 1 [K04382; EC 3.1.3.16]
Ppp2r3d (19054): serine/threonine-protein phosphatase 2A regulatory subunit B'' subunit delta isoform 1 [K11583]
Eif2ak2 (19106): interferon-induced, double-stranded RNA-activated protein kinase [K16195; EC 2.7.11.1]
Psen1 (19164): presenilin-1 precursor [K04505; EC 3.4.23.-]
Psmc1 (19179): 26S proteasome regulatory subunit 4 [K03062]
Pten (19211): phosphatidylinositol 3,4,5-trisphosphate 3-phosphatase and dual-specificity protein phosphatase PTEN [K01110; EC 3.1.3.16, 3.1.3.48, 3.1.3.67]
Ptger4 (19219): prostaglandin E2 receptor EP4 subtype isoform 2 [K04261]
Ptgs2 (19225): prostaglandin G/H synthase 2 precursor [K11987; EC 1.14.99.1]
Itgb4 (192897): integrin beta-4 isoform 1 precursor [K06525]
Pxn (19303): paxillin isoform 3 [K05760]
Rb1 (19645): retinoblastoma-associated protein [K06618]
Rbl1 (19650): retinoblastoma-like protein 1 isoform 1 [K04681]
Rbl2 (19651): retinoblastoma-like protein 2 isoform 1 [K16332]
Rbpj (19664): recombining binding protein suppressor of hairless isoform 1 [K06053]
Rbpjl (19668): recombining binding protein suppressor of hairless-like protein [K06053]
Rela (19697): transcription factor p65 isoform 1 [K04735]
Reln (19699): reelin isoform 1 precursor [K06249; EC 3.4.21.-]
Rfng (19719): beta-1,3-N-acetylglucosaminyltransferase radical fringe [K05948; EC 2.4.1.222]
Rheb (19744): GTP-binding protein Rheb [K07208]
Sos1 (20662): son of sevenless homolog 1 [K03099]
Sos2 (20663): son of sevenless homolog 2 [K03099]
Spp1 (20750): osteopontin isoform 4 precursor [K06250]
Stat1 (20846): signal transducer and activator of transcription 1 isoform 1 [K11220]
Stat2 (20847): signal transducer and activator of transcription 2 [K11221]
Creb3l2 (208647): cyclic AMP-responsive element-binding protein 3-like protein 2 [K09048]
Creb3l3 (208677): cyclic AMP-responsive element-binding protein 3-like protein 3 [K09048]
Wnt8a (20890): protein Wnt-8a precursor [K00714]
Itga10 (213119): integrin alpha-10 precursor [K06586]
Tbp (21374): TATA-box-binding protein [K03120]
Tcf7 (21414): transcription factor 7 isoform 1 [K02620]
Tcf7l1 (21415): transcription factor 7-like 1 isoform 1 [K04490]
Tcf7l2 (21416): transcription factor 7-like 2 isoform 1 [K04491]
Wnt9a (216795): protein Wnt-9a precursor [K01064]
Llgl2 (217325): LLGL scribble cell polarity complex component 2 isoform 1 [K06094]
Tert (21752): telomerase reverse transcriptase isoform 1 [K11126; EC 2.7.7.49]
Ppp2r5d (21770): serine/threonine-protein phosphatase 2A 56 kDa regulatory subunit delta isoform isoform 2 [K11584]
Thbs1 (21825): thrombospondin-1 isoform 2 precursor [K16857]
Thbs2 (21826): thrombospondin-2 precursor [K04659]
Thbs3 (21827): thrombospondin-3 precursor [K04659]
Thbs4 (21828): thrombospondin-4 precursor [K04659]
Atp6v0a2 (21871): V-type proton ATPase 116 kDa subunit a 2 [K02154]
Tnc (21923): tenascin isoform 1 precursor [K06252]
Tnf (21926): tumor necrosis factor isoform 1 [K03156]
Tnfrsf1a (21937): tumor necrosis factor receptor superfamily member 1A precursor [K03158]
Tnr (21960): tenascin-R precursor [K06252]
Traf3 (22031): TNF receptor-associated factor 3 isoform a [K03174]
Trp53 (22059): cellular tumor antigen p53 isoform a [K04451]
Tsc2 (22084): tuberin isoform 2 [K07207]
Ube3a (22215): ubiquitin-protein ligase E3A isoform 2 [K10587; EC 2.3.2.26]
Vegfa (22339): vascular endothelial growth factor A, long form isoform 1 [K05448]
Vtn (22370): vitronectin precursor [K06251]
Vwf (22371): von Willebrand factor precursor [K03900]
Wnt1 (22408): proto-oncogene Wnt-1 precursor [K03209]
Wnt10a (22409): protein Wnt-10a precursor [K01357]
Wnt10b (22410): protein Wnt-10b precursor [K01357]
Wnt11 (22411): protein Wnt-11 isoform a precursor [K01384]
Wnt9b (22412): protein Wnt-9b precursor [K01064]
Wnt2 (22413): protein Wnt-2 precursor [K00182]
Wnt2b (22414): protein Wnt-2b [K00182]
Wnt3 (22415): proto-oncogene Wnt-3 precursor [K00312]
Wnt3a (22416): protein Wnt-3a precursor [K00312]
Wnt4 (22417): protein Wnt-4 precursor [K00408]
Wnt5a (22418): protein Wnt-5a isoform 1 precursor [K00444]
Wnt5b (22419): protein Wnt-5b precursor [K00444]
Wnt6 (22420): protein Wnt-6 precursor [K00445]
Wnt7a (22421): protein Wnt-7a isoform 1 precursor [K00572]
Wnt7b (22422): protein Wnt-7b isoform 1 precursor [K00572]
Wnt8b (22423): protein Wnt-8b precursor [K00714]
H2-M10.4 (224753): histocompatibility 2, M region locus 10.4 precursor [K06751]
H2-M11 (224754): histocompatibility 2, M region locus 11 precursor [K06751]
H2-M1 (224756): histocompatibility 2, M region locus 1 precursor [K06751]
H2-M10.5 (224761): histocompatibility 2, M region locus 10.5 precursor [K06751]
Crb3 (224912): protein crumbs homolog 3 isoform 1 precursor [K06090]
Ppp2r5b (225849): serine/threonine-protein phosphatase 2A 56 kDa regulatory subunit beta isoform [K11584]
Lamc1 (226519): laminin subunit gamma-1 precursor [K05635]
Ppp2r5a (226849): serine/threonine-protein phosphatase 2A 56 kDa regulatory subunit alpha isoform [K11584]
Tbpl2 (227606): TATA box-binding protein-like 2 isoform 1 [K03120]
Ifna13 (230396): interferon alpha-13 precursor [K05414]
Ifna16 (230398): interferon alpha 16 precursor [K05414]
Oasl1 (231655): 2'-5'-oligoadenylate synthase-like protein 1 isoform a [K14608]
Creb5 (231991): cyclic AMP-responsive element-binding protein 5 isoform 1 [K09047]
Ppp2r3a (235542): serine/threonine-protein phosphatase 2A regulatory subunit B'' subunit alpha isoform 1 [K11583]
Tbpl1 (237336): TATA box-binding protein-like 1 isoform 1 [K03120]
Akt3 (23797): RAC-gamma serine/threonine-protein kinase [K04456; EC 2.7.11.1]
Apc2 (23805): adenomatous polyposis coli protein 2 isoform 2 precursor [K02085]
Dlg2 (23859): disks large homolog 2 isoform 1 [K12075]
Lamc3 (23928): laminin subunit gamma-3 precursor [K06247]
Oasl2 (23962): 2'-5'-oligoadenylate synthase-like protein 2 isoform 1 [K14608]
H2-M5 (240095): histocompatibility 2, M region locus 5 precursor [K06751]
Itga8 (241226): integrin alpha-8 isoform 1 preproprotein [K06584]
Atp6v0d2 (242341): V-type proton ATPase subunit d 2 [K02146]
Ifna15 (242517): interferon alpha 15 precursor [K05414]
Ifna12 (242519): interferon alpha-12 precursor [K05414]
Atr (245000): serine/threonine-protein kinase ATR [K06640; EC 2.7.11.1]
Col6a6 (245026): collagen alpha-6(VI) chain isoform 1 precursor [K06238]
Map2k1 (26395): dual specificity mitogen-activated protein kinase kinase 1 isoform 1 [K04368; EC 2.7.12.2]
Map2k2 (26396): dual specificity mitogen-activated protein kinase kinase 2 isoform 1 [K04369; EC 2.7.12.2]
Mapk1 (26413): mitogen-activated protein kinase 1 [K04371; EC 2.7.11.24]
Mapk3 (26417): mitogen-activated protein kinase 3 [K04371; EC 2.7.11.24]
Creb3l1 (26427): cyclic AMP-responsive element-binding protein 3-like protein 1 [K09048]
Ppp2r5c (26931): serine/threonine-protein phosphatase 2A 56 kDa regulatory subunit gamma isoform isoform a [K11584]
Ppp2r5e (26932): serine/threonine-protein phosphatase 2A 56 kDa regulatory subunit epsilon isoform [K11584]
Nherf1 (26941): Na(+)/H(+) exchange regulatory cofactor NHE-RF1 [K13365]
Ppp2r2c (269643): serine/threonine-protein phosphatase 2A 55 kDa regulatory subunit B gamma isoform isoform 1 [K04354]
Maml2 (270118): mastermind-like protein 2 isoform 1 [K06061]
Tcirg1 (27060): V-type proton ATPase 116 kDa subunit a 3 [K02154]
Bcap31 (27061): B-cell receptor-associated protein 31 isoform a [K14009]
Itga11 (319480): integrin alpha-11 precursor [K06587]
Itgb8 (320910): integrin beta-8 precursor [K06591]
Ep300 (328572): histone acetyltransferase p300 [K04498; EC 2.3.1.48]
Tnn (329278): tenascin-N precursor [K06252]
H2-M10.2 (333715): histocompatibility 2, M region locus 10.2 precursor [K06751]
Atp6v1g3 (338375): V-type proton ATPase subunit G 3 [K02152]
H2-M10.6 (399549): histocompatibility 2, M region locus 10.6 precursor [K06751]
Ifna14 (404549): interferon alpha 14 precursor [K05414]
Maml3 (433586): mastermind-like protein 3 [K06061]
Hdac1 (433759): histone deacetylase 1 [K06067; EC 3.5.1.98]
Ppp2r1a (51792): serine/threonine-protein phosphatase 2A 65 kDa regulatory subunit A alpha isoform [K03456]
Ppp2r2d (52432): serine/threonine-protein phosphatase 2A 55 kDa regulatory subunit B delta isoform isoform 1 [K04354]
Dlg3 (53310): disks large homolog 3 isoform 1 [K21098]
Irf3 (54131): interferon regulatory factor 3 [K05411]
Atp6ap1 (54411): V-type proton ATPase subunit S1 isoform 1 precursor [K03662]
Tyk2 (54721): non-receptor tyrosine-protein kinase TYK2 isoform 2 [K11219; EC 2.7.10.2]
Hes6 (55927): transcription cofactor HES-6 isoform 1 [K09087]
Heyl (56198): hairy/enhancer-of-split related with YRPW motif-like protein [K09091]
Pals1 (56217): protein PALS1 [K06091]
Foxo1 (56458): forkhead box protein O1 [K07201]
Tbk1 (56480): serine/threonine-protein kinase TBK1 [K05410; EC 2.7.11.10]
Ikbke (56489): inhibitor of nuclear factor kappa-B kinase subunit epsilon [K07211; EC 2.7.11.10]
Pard6a (56513): partitioning defective 6 homolog alpha isoform 1 [K06093]
Gsk3b (56637): glycogen synthase kinase-3 beta isoform 1 [K03083; EC 2.7.11.26]
Mtor (56717): serine/threonine-protein kinase mTOR [K07203; EC 2.7.11.1]
Fzd2 (57265): frizzled-2 precursor [K02235]
Pard6b (58220): partitioning defective 6 homolog beta [K06093]
Rps6kb2 (58988): ribosomal protein S6 kinase beta-2 [K04688; EC 2.7.11.1]
Ppp2r3c (59032): serine/threonine-protein phosphatase 2A regulatory subunit B'' subunit gamma [K11583]
H2-T25 (630294): uncharacterized protein LOC630294 precursor [K06751]
Tsc1 (64930): hamartin isoform 1 [K07206]
Atp6v1f (66144): V-type proton ATPase subunit F [K02151]
Atp6v1g2 (66237): V-type proton ATPase subunit G 2 isoform 1 [K02152]
Atp6v1g1 (66290): V-type proton ATPase subunit G 1 [K02152]
Atp6v1c1 (66335): V-type proton ATPase subunit C 1 [K02148]
Col6a5 (665033): collagen alpha-5(VI) chain precursor [K06238]
H2-T5 (667977): uncharacterized protein LOC667977 precursor [K06751]
H2-Q8 (68395): H-2 class I histocompatibility antigen, Q8 alpha chain isoform a precursor [K06751]
Col6a4 (68553): collagen alpha-4(VI) chain precursor [K06238]
Atp6v1c2 (68775): V-type proton ATPase subunit C 2 isoform 2 [K02148]
Ubr4 (69116): E3 ubiquitin-protein ligase UBR4 [K10691; EC 2.3.2.27]
H2-T7 (69717): gene 10499 isoform 1 precursor [K06751]
Tradd (71609): tumor necrosis factor receptor type 1-associated DEATH domain protein [K03171]
Ppp2r2a (71978): serine/threonine-protein phosphatase 2A 55 kDa regulatory subunit B alpha isoform isoform 1 [K04354]
Rps6kb1 (72508): ribosomal protein S6 kinase beta-1 isoform 1 [K04688; EC 2.7.11.1]
Ppp2r2b (72930): serine/threonine-protein phosphatase 2A 55 kDa regulatory subunit B beta isoform isoform 1 [K04354]
Ppp2r1b (73699): serine/threonine-protein phosphatase 2A 65 kDa regulatory subunit A beta isoform isoform b [K03456]
Atp6v1d (73834): V-type proton ATPase subunit D [K02149]
Nfx1 (74164): transcriptional repressor NF-X1 isoform 1 [K12236]
Pik3cb (74769): phosphatidylinositol 4,5-bisphosphate 3-kinase catalytic subunit beta isoform [K00922; EC 2.7.1.153]
Atp6v1e2 (74915): V-type proton ATPase subunit E 2 [K02150]
Atp6v0e2 (76252): V-type proton ATPase subunit e 2 isoform 1 [K02153]
Creb3l4 (78284): cyclic AMP-responsive element-binding protein 3-like protein 4 isoform 1 [K09048]
Tnxb (81877): tenascin-X precursor [K06252]
Hes7 (84653): transcription factor HES-7 isoform 1 [K09087]
Csnk1a1 (93687): casein kinase I isoform alpha isoform 4 [K08957; EC 2.7.11.1]
Wnt16 (93735): protein Wnt-16 precursor [K01558]
Pard6g (93737): partitioning defective 6 homolog gamma [K06093]
Pard3 (93742): partitioning defective 3 homolog isoform 2 [K04237]
Fzd10 (93897): frizzled-10 precursor [K02842]
Col4a6 (94216): collagen alpha-6(IV) chain precursor [K06237]
